Nbeal2
Organism: Rattus norvegicus (translated from human by orthology)
Evidence: text mining, prediction, high-throughput screens or automatic expansion of pathway diagrams; not curated as such by hand
Identifier: A0A8I6A0G8

Text-mined or predicted regulation:
1. Transcription factors without a cited paper, each regulates transcription of Nbeal2: A0A8I5ZMQ8, E2f4, Egr1, Ets1, Foxp1, Prdm14, Runx1 [PAZAR, DoRothEA confidence D]; Maf, Mynn [ReMap, DoRothEA confidence D]; Tfap2c [HOCOMOCO, PAZAR, DoRothEA confidence C]